Starch and sucrose metabolism in Massilia niastensis DSM 21313
Subsystem of EMBL GEMs Massilia niastensis DSM 21313, a genome-scale metabolic model of Massilia niastensis DSM 21313. It holds 3 reactions and 4 genes.
The model file names no subsystems; reactions are grouped by the subsystem or pathway that their identifiers have in BiGG, VMH, KEGG or MetaCyc, so a group may be only a fragment of its pathway.

1. Beta-glucosidase (BGLA), EC 3.2.1.74
   H2O + Cellobiose → 2 D-Glucose  (cytosol)
   Genes: WP_020652438.1 or WP_020654701.1

2. Alpha glucosidase (MALT), EC 3.2.1.20
   H2O + Maltose → 2 D-Glucose  (cytosol)
   Genes: WP_020651701.1

3. Maltose phosphorylase (MPL), EC 2.4.1.8
   Maltose + Phosphate → D-Glucose + Beta D Glucose 1 phosphate  (cytosol)
   Genes: WP_020653359.1

Genes: WP_020652438.1, WP_020654701.1, WP_020651701.1, WP_020653359.1